MapMan bin: Multi-process regulation > Programmed Cell Death (PCD) system > CPR5-CKI signalling pathway > regulatory nucleoporin (CPR5)
Species: Chenopodium quinoa
Database: MapMan bin assignment (MapMan store resource 546)
Identifier: 27.2.7.1
Parent bin: Multi-process regulation > Programmed Cell Death (PCD) system > CPR5-CKI signalling pathway

Genes assigned to this bin (2):
- aur62016269-ra
- aur62003314-ra
